A KEGG organism pathway
Organism: Nannospalax galili (Upper Galilee mountains blind mole rat) (Eukaryotes > Animals > Mammals > Rodents)
The steps and any description are KEGG's general ones. This genome's genes are matched to them by orthology.

## Interactions and regulation (reference wiring, genes placed by orthology)
* Vegfa activates Kdr.
* Kdr activates Sh2d2a, Plcg1/Plcg2/103725694 [PLCG2], Shc2, Ptk2, Pxn, Cdc42, Pik3cd group (Pik3cd, Pik3ca, Pik3cb, Pik3r2, Pik3r3, Pik3r1) and Src.
* Plcg1/Plcg2/103725694 [PLCG2] activates Ppp3ca group (Ppp3ca, Ppp3cb, Ppp3cc, Ppp3r1, Ppp3r2), Pla2g4a group (Pla2g4a, Pla2g4c, Pla2g4b, Pla2g4e, Pla2g4d, Pla2g4f) and Nos3 via Calcium cation.
* Plcg1/Plcg2/103725694 [PLCG2] activates Prkca/Prkcb/Prkcg via Diacylglycerol.
* Plcg1/Plcg2/103725694 [PLCG2] binds Sh2d2a.
* Prkca/Prkcb/Prkcg activates Raf1.
* Prkca/Prkcb/Prkcg activates Sphk1/Sphk2/103742305 [SPHK] by phosphorylation.
* Sphk1/Sphk2/103742305 [SPHK] acts indirectly on Hras/Kras/Nras.
* Hras/Kras/Nras activates Raf1.
* Raf1 activates Map2k1/Map2k2 by phosphorylation.
* Map2k1/Map2k2 activates Mapk3/Mapk1 by phosphorylation.
* Mapk3/Mapk1 activates Pla2g4a group.
* Ppp3ca group activates Nfatc2 by dephosphorylation.
* Nfatc2 induces expression of Ptgs2.
* Src activates Pik3cd group.
* Pik3cd group activates Rac1/Rac2 and Akt3/Akt2/Akt1 via Phosphatidylinositol-3,4,5-trisphosphate.
* Akt3/Akt2/Akt1 activates Nos3 by phosphorylation.
* Akt3/Akt2/Akt1 inhibits Casp9 and Bad by phosphorylation.
* Cdc42 activates Mapk12 group (Mapk12, Mapk11, Mapk13, Mapk14).
* Mapk12 group activates Mapkapk2/Mapkapk3 by phosphorylation.
* Mapkapk2/Mapkapk3 activates Hspb1 by phosphorylation.

## Genes
* Casp9 (103725336): caspase 9 [K04399; EC 3.4.22.62]
* 103725694: 1-phosphatidylinositol 4,5-bisphosphate phosphodiesterase gamma-2-like [K05859; EC 3.1.4.11]
* Mapkapk2 (103725934): mitogen-activated protein kinase-activated protein kinase 2 [K04443; EC 2.7.11.1]
* Mapk3 (103726390): mitogen-activated protein kinase 3 [K04371; EC 2.7.11.24]
* Rac1 (103726484): ras-related C3 botulinum toxin substrate 1 (rho family, small GTP binding protein Rac1) [K04392]
* Pla2g4a (103726649): phospholipase A2 group IVA [K16342; EC 3.1.1.4]
* Ptgs2 (103726651): prostaglandin-endoperoxide synthase 2 [K11987; EC 1.14.99.1]
* Pik3r2 (103726879): phosphoinositide-3-kinase regulatory subunit 2 [K02649]
* Ppp3ca (103728037): protein phosphatase 3 catalytic subunit alpha [K04348; EC 3.1.3.16]
* Prkcg (103729666): protein kinase C gamma [K19663; EC 2.7.11.13]
* Pik3r3 (103730305): phosphoinositide-3-kinase regulatory subunit 3 [K02649]
* Vegfa (103730772): vascular endothelial growth factor A [K05448]
* Pla2g4c (103732429): phospholipase A2 group IVC [K16342; EC 3.1.1.4]
* Sphk1 (103732783): sphingosine kinase 1 [K04718; EC 2.7.1.91]
* Pik3cd (103733121): phosphatidylinositol-4,5-bisphosphate 3-kinase catalytic subunit delta [K00922; EC 2.7.1.153]
* Hspb1 (103733473): heat shock protein family B (small) member 1 [K04455]
* Kdr (103734390): kinase insert domain receptor [K05098; EC 2.7.10.1]
* Ppp3r1 (103734750): protein phosphatase 3 regulatory subunit B, alpha [K06268]
* Nras (103734938): neuroblastoma RAS viral oncogene homolog [K07828]
* Mapk12 (103735473): mitogen-activated protein kinase 12 [K04441; EC 2.7.11.24]
* Mapk11 (103735474): mitogen-activated protein kinase 11 [K04441; EC 2.7.11.24]
* Nfatc2 (103735763): nuclear factor of activated T-cells 2 [K17332]
* Kras (103736717): KRAS proto-oncogene, GTPase [K07827]
* Map2k1 (103736801): mitogen-activated protein kinase kinase 1 [K04368; EC 2.7.12.2]
* Ppp3cb (103736944): protein phosphatase 3 catalytic subunit beta [K04348; EC 3.1.3.16]
* Map2k2 (103737276): mitogen-activated protein kinase kinase 2 [K04369; EC 2.7.12.2]
* Shc2 (103737407): SHC adaptor protein 2 [K17447]
* Pik3ca (103738596): phosphatidylinositol-4,5-bisphosphate 3-kinase catalytic subunit alpha [K00922; EC 2.7.1.153]
* Pik3r1 (103738715): phosphoinositide-3-kinase regulatory subunit 1 [K02649]
* Bad (103738795): BCL2 associated agonist of cell death [K02158]
* Mapk13 (103739659): mitogen-activated protein kinase 13 [K04441; EC 2.7.11.24]
* Mapk14 (103739660): mitogen-activated protein kinase 14 [K04441; EC 2.7.11.24]
* Pxn (103739977): paxillin [K05760]
* Mapk1 (103741442): mitogen-activated protein kinase 1 [K04371; EC 2.7.11.24]
* Prkca (103742202): protein kinase C alpha [K02677; EC 2.7.11.13]
* 103742305: sphingosine kinase 1-like [K04718; EC 2.7.1.91]
* Pik3cb (103742946): phosphatidylinositol-4,5-bisphosphate 3-kinase catalytic subunit beta [K00922; EC 2.7.1.153]
* Sphk2 (103743619): sphingosine kinase 2 [K04718; EC 2.7.1.91]
* Pla2g4b (103744942): phospholipase A2 group IVB [K16342; EC 3.1.1.4]
* Pla2g4e (103744945): phospholipase A2 group IVE [K16342; EC 3.1.1.4]
* Pla2g4d (103744946): phospholipase A2 group IVD [K16342; EC 3.1.1.4]
* Pla2g4f (103744947): phospholipase A2 group IVF [K16342; EC 3.1.1.4]
* Nos3 (103745303): nitric oxide synthase 3 [K13242; EC 1.14.13.39]
* Cdc42 (103746394): cell division cycle 42 [K04393]
* Akt3 (103746884): AKT serine/threonine kinase 3 [K04456; EC 2.7.11.1]
* Prkcb (103746928): protein kinase C beta [K19662; EC 2.7.11.13]
* Plcg1 (103747244): phospholipase C gamma 1 [K01116; EC 3.1.4.11]
* Ppp3cc (103747869): protein phosphatase 3 catalytic subunit gamma [K04348; EC 3.1.3.16]
* Ptk2 (103748419): protein tyrosine kinase 2 [K05725; EC 2.7.10.2]
* Rac2 (103748617): ras-related C3 botulinum toxin substrate 2 (rho family, small GTP binding protein Rac2) [K07860]
* Plcg2 (103748739): 1-phosphatidylinositol 4,5-bisphosphate phosphodiesterase gamma-2 [K05859; EC 3.1.4.11]
* Ppp3r2 (103749104): calcineurin subunit B type 2 [K06268]
* Mapkapk3 (103750143): mitogen-activated protein kinase-activated protein kinase 3 [K04444; EC 2.7.11.1]
* Akt2 (103750757): AKT serine/threonine kinase 2 [K04456; EC 2.7.11.1]
* Hras (103751075): HRas proto-oncogene, GTPase [K02833]
* Raf1 (103751450): Raf-1 proto-oncogene, serine/threonine kinase [K04366; EC 2.7.11.1]
* Src (103752029): SRC proto-oncogene, non-receptor tyrosine kinase [K05704; EC 2.7.10.2]
* Sh2d2a (103752094): SH2 domain containing 2A [K08273]
* Akt1 (103752536): AKT serine/threonine kinase 1 [K04456; EC 2.7.11.1]

## Compounds on the reference map, across all species
Calcium cation; Diacylglycerol; Nitric oxide; D-myo-Inositol 1,4,5-trisphosphate; Prostaglandin I2; Phosphatidylinositol-3,4,5-trisphosphate

This pathway is VEGF signaling pathway - Nannospalax galili (Upper Galilee mountains blind mole rat).
KEGG pathway ngi04370
Class: Environmental Information Processing > Signal transduction

There is now much evidence that VEGFR-2 is the major mediator of VEGF-driven responses in endothelial cells and it is considered to be a crucial signal transducer in both physiologic and pathologic angiogenesis. The binding of VEGF to VEGFR-2 leads to a cascade of different signaling pathways, resulting in the up-regulation of genes involved in mediating the proliferation and migration of endothelial cells and promoting their survival and vascular permeability. For example, the binding of VEGF to VEGFR-2 leads to dimerization of the receptor, followed by intracellular activation of the PLCgamma;PKC-Raf kinase-MEK-mitogen-activated protein kinase (MAPK) pathway and subsequent initiation of DNA synthesis and cell growth, whereas activation of the phosphatidylinositol 3' -kinase (PI3K)-Akt pathway leads to increased endothelial-cell survival. Activation of PI3K, FAK, and p38 MAPK is implicated in cell migration signaling.

## Related pathways
* Arachidonic acid metabolism; MAPK signaling pathway; Calcium signaling pathway; PI3K-Akt signaling pathway; Focal adhesion
